Lactococcus cremoris 71b
========================

Carbohydrate-active enzymes of this genome, by CAZy family (locus or protein name [GenBank protein]).
Taxonomy ID: 1359
Lineage: cellular organisms; Bacteria; Bacillati; Bacillota; Bacilli; Lactobacillales; Streptococcaceae; Lactococcus
Glycoside Hydrolases (GH) in 49 proteins; GlycosylTransferases (GT) in 36 proteins; Carbohydrate Esterases (CE) in 7 proteins; Auxiliary Activitys (AA) in 1 proteins; Carbohydrate-Binding Modules (CBM) in 8 proteins

GH1
  QK910_08980 [XOW07835.1]
  QK910_06300 [XOW09840.1]
  QK910_00855 [XOW08829.1]
  QK910_01030 [XOW08864.1]
  QK910_02465 [XOW09137.1]
  QK910_11615 (LacG) [XOW08303.1]
  QK910_01695 [XOW08989.1]
  QK910_02820 [XOW09201.1]
  QK910_04445 [XOW09508.1]
GH3
  QK910_01700 [XOW08990.1]
  QK910_02200 [XOW09089.1]
GH5
  QK910_08700 [XOW07785.1]
GH8
  QK910_09955 [XOW08014.1]
GH11
  QK910_01160 [XOW08888.1]
GH13
  QK910_04485 [XOW09516.1]
  QK910_10430 [XOW08094.1]
  QK910_04480 [XOW09515.1]
  QK910_04495 [XOW09518.1]
  QK910_01045 [XOW09928.1]
GH18+CBM5
  QK910_06670 [XOW09908.1]
GH20
  QK910_01050 [XOW08867.1]
GH23
  QK910_08110 [XOW07676.1]
GH25
  QK910_06500 [XOW09877.1]
  QK910_01530 [XOW08959.1]
  QK910_05150 [XOW09637.1]
GH25+CBM50+CBM50
  QK910_07850 [XOW07630.1]
GH31
  QK910_00280 [XOW08724.1]
GH38
  QK910_01070 [XOW08871.1]
GH43
  QK910_05910 [XOW09960.1]
GH43+CBM91
  QK910_01135 [XOW08883.1]
GH65
  QK910_02235 [XOW09935.1]
  QK910_04475 [XOW09514.1]
  QK910_02400 [XOW09126.1]
GH67
  QK910_09970 [XOW08017.1]
GH73
  QK910_06410 [XOW09860.1]
  QK910_09345 [XOW07906.1]
GH73+CBM50+CBM50+CBM50
  QK910_01990 [XOW09048.1]
  QK910_04890 [XOW09587.1]
GH77
  QK910_00045 [XOW08685.1]
GH85+CBM32
  QK910_01040 [XOW08866.1]
GH92
  QK910_01085 [XOW08874.1]
GH113
  QK910_06330 [XOW09845.1]
GH115
  QK910_00990 [XOW08856.1]
GH125
  QK910_01075 [XOW08872.1]
GH170
  QK910_02800 [XOW09197.1]
GHnc
  QK910_06470 [XOW09871.1]
  QK910_12425 [XOW08443.1]
GT2
  QK910_02950 [XOW09225.1]
  QK910_12825 [XOW08508.1]
  QK910_08465 [XOW07740.1]
  QK910_08025 [XOW07663.1]
  QK910_04055 [XOW09435.1]
  QK910_02960 [XOW09227.1]
  QK910_04060 [XOW09436.1]
  QK910_12480 [XOW08454.1]
  QK910_07500 [XOW07565.1]
  QK910_05865 [XOW09756.1]
  QK910_08440 [XOW07735.1]
  QK910_07600 [XOW07583.1]
  QK910_02970 [XOW09229.1]
  QK910_05870 [XOW09757.1]
  QK910_02930 [XOW09221.1]
  QK910_03085 [XOW09252.1]
  QK910_04090 [XOW09442.1]
GT2+GT2
  QK910_05885 [XOW09760.1]
GT4
  QK910_02975 [XOW09230.1]
  QK910_02925 [XOW09220.1]
  QK910_12475 [XOW08453.1]
  QK910_07100 [XOW07487.1]
  QK910_07105 [XOW07488.1]
GT5
  QK910_00060 (GlgA) [XOW08688.1]
GT11
  QK910_04065 (fragment) [XOW09437.1]
GT28
  QK910_08350 (MurG) [XOW07719.1]
GT35
  QK910_00065 [XOW08689.1]
GT51
  QK910_01980 [XOW09046.1]
  QK910_09780 [XOW07982.1]
  QK910_03855 [XOW09396.1]
GT101
  QK910_11720 (fragment) [XOW08321.1]
  QK910_11715 (fragment) [XOW09989.1]
GT113
  QK910_02985 [XOW09232.1]
GT119
  QK910_07960 [XOW07650.1]
  QK910_05750 [XOW09738.1]
GTnc
  QK910_12830 [XOW08509.1]
CE4
  QK910_09960 (fragment) [XOW08015.1]
  QK910_09965 (fragment) [XOW08016.1]
  QK910_03485 [XOW09328.1]
  QK910_08030 [XOW07664.1]
CE7
  QK910_06335 [XOW09846.1]
CE9
  QK910_06225 (NagA) [XOW09825.1]
CE20
  QK910_09935 [XOW08010.1]
AA10
  QK910_06675 [XOW09909.1]
CBM34+GH13
  QK910_04500 [XOW09519.1]
CBM48+GH13
  QK910_02630 [XOW09167.1]